Tetrahydrofolate biosynthesis in Capnocytophaga endodontalis

Class: Cofactor biosynthesis. Proteins placed by automatic annotation (unreviewed entries).

Sub-pathway: 2-amino-4-hydroxy-6-hydroxymethyl-7,8-dihydropteridine diphosphate from 7,8-dihydroneopterin triphosphate
Step 3 of 4: dihydroneopterin aldolase (EC 4.1.2.25). Genes: folB (CBG49_04470, A0A1Z4BM94)
  7,8-dihydroneopterin = 6-hydroxymethyl-7,8-dihydropterin + glycolaldehyde [RHEA:10540]

Sub-pathway: 5,6,7,8-tetrahydrofolate from 7,8-dihydrofolate
Step 1 of 1: dihydrofolate reductase (EC 1.5.1.3). Genes: CBG49_05985 (A0A1Z4BMY3)
  (6S)-5,6,7,8-tetrahydrofolate + NADP(+) = 7,8-dihydrofolate + NADPH + H(+) [RHEA:15009]

Not placed at a step:
Other members. Genes: folK (CBG49_13030, A0A1Z4BRT5)
